Chorismate biosynthesis

Organism: Olea europaea
Source: Plant Reactome R-OEU-1119430; GO: chorismate biosynthetic process (GO:0009423)

Inferred computationally, by protein orthology, from the curated rice pathway; names of forms and residue numbers follow that pathway's proteins.

Parent pathway: Amino acid biosynthesis

Steps in order:

Step 1. 2-dehydro-3-deoxyphosphoheptonate aldolase
D-erythrose-4-phosphate + H2O + PEP → 3-deoxy-D-arabino-heptulosonate-7-phosphate + Pi
Takes place in: plastid stroma
Catalyst: 3-deoxy-7-phosphoheptulonate synthase, 3-deoxy-7-phosphoheptulonate synthase activity (EC 2.5.1.54)
Where:
  PEP = phosphonatoenolpyruvate
  3-deoxy-D-arabino-heptulosonate-7-phosphate = 7-phospho-2-dehydro-3-deoxy-D-arabino-heptonic acid
  3-deoxy-7-phosphoheptulonate synthase = any of Homologues of phospho-2-dehydro-3-deoxyheptonate aldolase (LOC_OS03G27230.1), Homologues of phospho-2-dehydro-3-deoxyheptonate aldolase (LOC_OS08G37790.1)
  Homologues of phospho-2-dehydro-3-deoxyheptonate aldolase (LOC_OS03G27230.1) = any of OE9A053629, OE9A029483
  Homologues of phospho-2-dehydro-3-deoxyheptonate aldolase (LOC_OS08G37790.1) = any of OE9A096521, OE9A053013, OE9A031759, OE9A076685, OE9A057888, OE9A009255
Leads to: step 2

Step 2. 3-dehydroquinate synthase
3-deoxy-D-arabino-heptulosonate-7-phosphate → 3DHQ + Pi
Takes place in: plastid stroma
Catalyst: OE9A099552, 3-dehydroquinate synthase activity (EC 4.2.3.4)
Where:
  3DHQ = 3-dehydroquinate
Leads to: step 3

Step 3. 3-dehydroquinate dehydratase
3DHQ → 3-dehydro-shikimate + H2O
Takes place in: plastid stroma
Catalyst: Homologues of bifunctional 3-dehydroquinate dehydratase/shikimate dehydrogenase,chloroplast precursor (LOC_OS01G27750.1), 3-dehydroquinate dehydratase activity (EC 4.2.1.10)
Where:
  3-dehydro-shikimate = 3-dehydroshikimic acid
  Homologues of bifunctional 3-dehydroquinate dehydratase/shikimate dehydrogenase,chloroplast precursor (LOC_OS01G27750.1) = any of OE9A095195, OE9A047603, OE9A010091
Leads to: step 4

Step 4. Shikimate 5-dehydrogenase
3-dehydro-shikimate + NADPH → SKM + NADP+
Takes place in: plastid stroma
Catalyst: Homologues of bifunctional 3-dehydroquinate dehydratase/shikimate dehydrogenase,chloroplast precursor (LOC_OS01G27750.1), shikimate 3-dehydrogenase (NADP+) activity (EC 1.1.1.25)
Where:
  SKM = shikimic acid
Leads to: step 5

Step 5. shikimate-kinase
SKM + ATP → SKMP + ADP
Takes place in: plastid stroma
Catalyst: Shikimate kinase, shikimate kinase activity (EC 2.7.1.71)
Where:
  SKMP = 3-phosphoshikimic acid
  Shikimate kinase = any of Homologues of shikimate kinase (LOC_OS04G54800.1), Homologues of expressed protein//shikimate kinase (LOC_OS02G46220.1), OE9A053871, Homologues of CS domain containing protein (LOC_OS10G42700.1)
  Homologues of shikimate kinase (LOC_OS04G54800.1) = any of OE9A020877, OE9A071210
  Homologues of expressed protein//shikimate kinase (LOC_OS02G46220.1) = any of OE9A043368, OE9A024184, OE9A023999
  Homologues of CS domain containing protein (LOC_OS10G42700.1) = any of OE9A053707, OE9A107524
Leads to: step 6

Step 6. 3-phosphoshikimate 1-carboxyvinyltransferase
SKMP + PEP → 5-enolpyruvyl-shikimate-3-phosphate + Pi
Takes place in: plastid stroma
Catalyst: Homologues of 3-phosphoshikimate 1-carboxyvinyltransferase (LOC_OS06G04280.1), 3-phosphoshikimate 1-carboxyvinyltransferase activity (EC 2.5.1.19)
Where:
  5-enolpyruvyl-shikimate-3-phosphate = 5-O-(1-carboxyvinyl)-3-phosphoshikimic acid
  Homologues of 3-phosphoshikimate 1-carboxyvinyltransferase (LOC_OS06G04280.1) = any of OE9A084201, OE9A095945, OE9A060430
Leads to: step 7

Step 7. Chorismate synthase
5-enolpyruvyl-shikimate-3-phosphate + Pi → CRSM
Takes place in: plastid stroma
Catalyst: Homologues of chorismate synthase 2 (LOC_OS03G14990.1), chorismate synthase activity (EC 4.2.3.5)
Where:
  CRSM = chorismic acid
  Homologues of chorismate synthase 2 (LOC_OS03G14990.1) = any of OE9A087911, OE9A014691, OE9A058229

Members (26): OE9A009255, OE9A010091, OE9A014691, OE9A020877, OE9A023999, OE9A024184, OE9A029483, OE9A031759, OE9A043368, OE9A047603, OE9A053013, OE9A053629, OE9A053707, OE9A053871, OE9A057888, OE9A058229, OE9A060430, OE9A071210, OE9A076685, OE9A084201, OE9A087911, OE9A095195, OE9A095945, OE9A096521, OE9A099552, OE9A107524